Organism: Methanobacterium formicicum. Proteins placed by automatic annotation (unreviewed entries).

Sub-pathway: L-serine from 3-phospho-D-glycerate
Step 1 of 3: phosphoglycerate dehydrogenase (EC 1.1.1.95). Genes: serA3 (MB9_1875, A0A089ZFB9)
  (2R)-3-phosphoglycerate + NAD(+) = 3-phosphooxypyruvate + NADH + H(+) [RHEA:12641]

Not placed at a step:
Other members. Genes: MB9_0375 (A0A089ZHH5)

Pathway: L-serine biosynthesis (amino-acid biosynthesis) in Methanobacterium formicicum.
